AGORA2 Eubacterium plexicaudatum ASF492: Peptide metabolism
Organism: Eubacterium plexicaudatum ASF492
18 reactions and 3 genes.

- L-alanyl-L-aspartate + Water <-> L-alanine + L-aspartate in the cytosol. Hydrolysis of L-alanyl-L-aspartate (EC 3.4.11.23), encoded by (C823_RS14695 or C823_RS22515) or C823_RS12110. MetaNetX MNXR63966.
- L-alanyl-L-glutamine + Water <-> L-alanine + L-glutamine in the cytosol. Hydrolysis of L-alanyl-L-glutamine (EC 3.4.11.23), encoded by (C823_RS14695 or C823_RS22515) or C823_RS12110. MetaNetX MNXR63967.
- L-alanyl-L-glutamate + Water <-> L-alanine + L-glutamate in the cytosol. Hydrolysis of L-alanyl-L-glutamate (EC 3.4.11.23), encoded by (C823_RS14695 or C823_RS22515) or C823_RS12110. MetaNetX MNXR46338.
- L-alanylglycine + Water <-> L-alanine + Glycine in the cytosol. Hydrolysis of L-alanylglycine (EC 3.4.11.23), encoded by (C823_RS14695 or C823_RS22515) or C823_RS12110. MetaNetX MNXR63968.
- L-alanyl-L-histidine + Water <-> L-alanine + L-histidine in the cytosol. Hydrolysis of L-alanyl-L-histidine (EC 3.4.11.23), encoded by (C823_RS22515 or C823_RS14695) or C823_RS12110. MetaNetX MNXR63969.
- L-alanyl-L-leucine + Water <-> L-alanine + L-leucine in the cytosol. Hydrolysis of L-alanyl-L-leucine (EC 3.4.11.23), encoded by (C823_RS22515 or C823_RS14695) or C823_RS12110. MetaNetX MNXR14387.
- L-alanyl-L-threonine + Water <-> L-alanine + L-threonine in the cytosol. Hydrolysis of L-alanyl-L-threonine (EC 3.4.11.23), encoded by (C823_RS22515 or C823_RS14695) or C823_RS12110. MetaNetX MNXR80879.
- Water + L-methionyl-L-alanine <-> L-alanine + L-methionine in the cytosol. Hydrolysis of L-methionyl-L-alanine (EC 3.4.11.23), encoded by (C823_RS22515 or C823_RS14695) or C823_RS12110. MetaNetX MNXR80876.
- Glycyl-L-methionine + Water <-> Glycine + L-methionine in the cytosol. Hydrolysis of Glycyl-L-methionine (EC 3.4.11.23), encoded by (C823_RS14695 or C823_RS22515) or C823_RS12110. MetaNetX MNXR63965.
- Glycyl-L-asparagine + Water <-> L-asparagine + Glycine in the cytosol. Hydrolysis of Glycyl-L-asparagine (EC 3.4.11.23), encoded by (C823_RS14695 or C823_RS22515) or C823_RS12110. MetaNetX MNXR63971.
- Glycyl-L-aspartate + Water <-> L-aspartate + Glycine in the cytosol. Hydrolysis of Glycyl-L-aspartate (EC 3.4.11.23), encoded by (C823_RS14695 or C823_RS22515) or C823_RS12110. MetaNetX MNXR63975.
- Glycyl-L-glutamine + Water <-> L-glutamine + Glycine in the cytosol. Hydrolysis of Glycyl-L-glutamine (EC 3.4.11.23), encoded by (C823_RS14695 or C823_RS22515) or C823_RS12110. MetaNetX MNXR63972.
- Glycyl-L-glutamate + Water <-> L-glutamate + Glycine in the cytosol. Hydrolysis of Glycyl-L-glutamate (EC 3.4.11.23), encoded by (C823_RS22515 or C823_RS14695) or C823_RS12110. MetaNetX MNXR63973.
- Glycylleucine + Water <-> Glycine + L-leucine in the cytosol. Hydrolysis of Glycylleucine (EC 3.4.11.2), encoded by (C823_RS14695 or C823_RS22515) or C823_RS12110. MetaNetX MNXR100349.
- Glycylphenylalanine + Water <-> Glycine + L-phenylalanine in the cytosol. Hydrolysis of Glycylphenylalanine (EC 3.4.11.2), encoded by (C823_RS22515 or C823_RS14695) or C823_RS12110. MetaNetX MNXR100357.
- Glycylproline + Water <-> Glycine + L-proline in the cytosol. Hydrolysis of Prolylglycine (EC 3.4.13.18), encoded by (C823_RS14695 or C823_RS22515) or C823_RS12110. MetaNetX MNXR100360.
- Glycyl-L-tyrosine + Water <-> Glycine + L-tyrosine in the cytosol. Hydrolysis of Glycyl-L-tyrosine (EC 3.4.11.23), encoded by (C823_RS14695 or C823_RS22515) or C823_RS12110. MetaNetX MNXR29607.
- Gly-Cys + Water -> L-cysteine + Glycine in the cytosol. Gly-Cys aminopeptidase, encoded by (C823_RS22515 or C823_RS14695) or C823_RS12110. MetaNetX MNXR29604.

Genes: C823_RS14695, C823_RS22515, C823_RS12110